Organism: Galdieria sulphuraria
Source: MapMan bin assignment (Mercator4 X4, Ensembl Plants 39)

Genes assigned to this bin (1):
- Gasu_51770 (cysteine desulfurase)

MapMan bin: Coenzyme metabolism > iron-sulfur cluster assembly machineries > mitochondrial ISC system > assembly phase > NFS1 cysteine desulfurase component
Identifier: 7.11.2.1.1
Parent bin: Coenzyme metabolism > iron-sulfur cluster assembly machineries > mitochondrial ISC system > assembly phase
